Glutamine biosynthesis in Mangrovibacillus cuniculi R1DC41

Genome GCF_015482585.1 (Bacilli); 2 of 6 orthologous groups present.

- GdhA, Glutamate dehydrogenase (COG0334; EC 1.4.1.2;EC 1.4.1.4): G8O30_RS06995 (WP_239674257.1, 425 aa), G8O30_RS07465 (WP_239674345.1, 364 aa)
- GlnA, Glutamine synthetase (COG0174; EC 6.3.1.2): G8O30_RS05410 (WP_239673960.1, 444 aa)
Not found in this genome: GltB1 (COG0067), GltB2 (COG0069), GltB3 (COG0070), GltD (COG0493)
